One subsystem of Gut microbiome atlas model msp_0701, a genome-scale metabolic model of unclassified Pseudoflavonifractor (metagenomic species pangenome msp_0701): 8 reactions.
The model file names no subsystems; reactions are grouped by the subsystem or pathway that their identifiers have in BiGG, VMH, KEGG or MetaCyc, so a group may be only a fragment of its pathway.

- H+ + Oxalosuccinate -> CO2 + 2-Oxoglutarate in the cytosol. Oxalosuccinate:NADP+ oxidoreductase (decarboxylating) (EC 1.1.1.42), no gene assigned.
- ATP + Pyruvate + H2CO3 <-> ADP + Phosphate + Oxaloacetate + H+ in the cytosol. Pyruvate:carbon-dioxide ligase (ADP-forming) (EC 6.4.1.1), no gene assigned.
- H2O + Acetyl-CoA + Oxaloacetate -> CoA + H+ + Citrate in the cytosol. Citrate oxaloacetate-lyase ((pro-3S)-CH2COO- -> acetyl-CoA) (EC 2.3.3.1, 2.3.3.3, 4.1.3.7), no gene assigned.
- Citrate <-> H2O + cis-Aconitate in the cytosol. citrate hydro-lyase (EC 4.2.1.3, 4.2.1.4), no gene assigned.
- Isocitrate <-> H2O + cis-Aconitate in the cytosol. isocitrate hydro-lyase (EC 4.2.1.3), no gene assigned.
- L-Malate <-> H2O + Fumarate in the cytosol. (S)-Malate hydro-lyase (EC 4.2.1.2), no gene assigned.
- Succinate + Q <-> Fumarate + QH2 in the cytosol. Succinate:ubiquinone oxidoreductase (EC 1.3.5.1), no gene assigned.
- NADPH + H+ + Oxalosuccinate -> NADP + Isocitrate in the cytosol. Isocitrate:NADP+ oxidoreductase (decarboxylating) (EC 1.1.1.42), no gene assigned.

Subsystem: Citrate cycle (TCA cycle)